Type V secretion system in Fulvivirga lutea S481

Genome GCF_017068455.1 (Bacteroidota); 2 of 4 orthologous groups present.

- FhaC, Two-partner (type Vb) secretion system  protein, HlyB/FhaC/ShlB/HecB family (COG2831): JR347_RS04455 (WP_205722849.1, 561 aa), JR347_RS16215 (WP_205721629.1, 634 aa)
- TamB, Autotransporter translocation and assembly protein TamB (COG2911): JR347_RS16420 (WP_205721670.1, 1502 aa)
Not found in this genome: Hia (COG5295), EstA (COG5571)
